Peptidoglycan recycling in Sphingobium cupriresistens LL01

Class: Cell wall biogenesis. Proteins placed by automatic annotation (unreviewed entries).

Member: anhydro-N-acetylmuramic acid kinase (EC 2.7.1.170). Genes: anmK (V473_10280, A0A0J7Y3R3)
  1,6-anhydro-N-acetyl-beta-muramate + ATP + H2O = N-acetyl-D-muramate 6-phosphate + ADP + H(+) [RHEA:24952]
